Organism: Alkalibacterium olivapovliticus. Proteins placed by automatic annotation (unreviewed entries).

Member: thymidylate synthase (EC 2.1.1.45). Genes: thyA (CLV38_101102, A0A2T0WBV0)
  dUMP + (6R)-5,10-methylene-5,6,7,8-tetrahydrofolate = 7,8-dihydrofolate + dTMP [RHEA:12104]

Pathway: dTTP biosynthesis (pyrimidine metabolism) in Alkalibacterium olivapovliticus.
